# Alanine, aspartate and glutamate metabolism - Asticcacaulis excentricus
KEGG pathway aex00250
Organism: Asticcacaulis excentricus (Prokaryotes > Bacteria > Alphaproteobacteria > Asticcacaulis)
Derived from the reference map by orthology, which does not show that the pathway is active here.
Class: Metabolism > Amino acid metabolism

Reactions:
- Succinate semialdehyde => Succinate. Succinate semialdehyde + NAD+ + H2O <=> Succinate + NADH + H+ (R00713, EC 1.2.1.16). Catalysed by succinate-semialdehyde dehydrogenase / glutarate-semialdehyde dehydrogenase: Astex_1793.
- Succinate semialdehyde => Succinate. Succinate semialdehyde + NADP+ + H2O <=> Succinate + NADPH + H+ (R00714, EC 1.2.1.16, 1.2.1.79). Catalysed by succinate-semialdehyde dehydrogenase / glutarate-semialdehyde dehydrogenase: Astex_1793.
- L-Glutamate <=> Ammonia + 2-Oxoglutarate. L-Glutamate + NAD+ + H2O <=> 2-Oxoglutarate + Ammonia + NADH + H+ (R00243, EC 1.4.1.2). Catalysed by glutamate dehydrogenase: Astex_0159.
- L-Glutamate <=> Ammonia + 2-Oxoglutarate. L-Glutamate + NADP+ + H2O <=> 2-Oxoglutarate + Ammonia + NADPH + H+ (R00248, EC 1.4.1.13). Catalysed by glutamate synthase (NADPH) large chain: Astex_2092; glutamate synthase (NADPH) small chain: Astex_2093.
- L-Glutamine + 2-Oxoglutarate => L-Glutamate. 2 L-Glutamate + NADP+ <=> L-Glutamine + 2-Oxoglutarate + NADPH + H+ (R00114, EC 1.4.1.13). Catalysed by glutamate synthase (NADPH) large chain: Astex_2092; glutamate synthase (NADPH) small chain: Astex_2093.
- L-Glutamate => L-Glutamine. ATP + L-Glutamate + Ammonia <=> ADP + Orthophosphate + L-Glutamine (R00253, EC 6.3.1.2). Catalysed by glutamine synthetase: Astex_1015, Astex_1791, Astex_2777.
- L-Glutamine => Ammonia + L-Glutamate. L-Glutamine + H2O <=> L-Glutamate + Ammonia (R00256, EC 3.5.1.2, 6.3.5.5). Catalysed by glutaminase: Astex_0990; carbamoyl-phosphate synthase large subunit: Astex_1921; carbamoyl-phosphate synthase small subunit: Astex_1920; phosphoribosylformylglycinamidine synthase subunit PurQ / glutaminase: Astex_3069.
- L-Glutamine => Carbamoyl phosphate. 2 ATP + L-Glutamine + HCO3- + H2O <=> 2 ADP + Orthophosphate + L-Glutamate + Carbamoyl phosphate (R00575, EC 6.3.5.5). Catalysed by carbamoyl-phosphate synthase large subunit: Astex_1921; carbamoyl-phosphate synthase small subunit: Astex_1920.
- L-Glutamine => D-Glucosamine 6-phosphate. L-Glutamine + D-Fructose 6-phosphate <=> L-Glutamate + D-Glucosamine 6-phosphate (R00768, EC 2.6.1.16). Catalysed by glutamine---fructose-6-phosphate transaminase (isomerizing): Astex_0092, Astex_3364.
- L-Glutamine => 5-Phosphoribosylamine. 5-Phosphoribosylamine + Diphosphate + L-Glutamate <=> L-Glutamine + 5-Phospho-alpha-D-ribose 1-diphosphate + H2O (R01072, EC 2.4.2.14). Catalysed by amidophosphoribosyltransferase: Astex_2702.
- (S)-1-Pyrroline-5-carboxylate <=> L-Glutamate. (S)-1-Pyrroline-5-carboxylate + NAD+ + 2 H2O <=> L-Glutamate + NADH + H+ (R00707, EC 1.2.1.88). Catalysed by RHH-type transcriptional regulator, proline utilization regulon repressor / proline dehydrogenase / delta 1-pyrroline-5-carboxylate dehydrogenase: Astex_1309.
- (S)-1-Pyrroline-5-carboxylate <=> L-Glutamate. (S)-1-Pyrroline-5-carboxylate + NADP+ + 2 H2O <=> L-Glutamate + NADPH + H+ (R00708, EC 1.2.1.88). Catalysed by RHH-type transcriptional regulator, proline utilization regulon repressor / proline dehydrogenase / delta 1-pyrroline-5-carboxylate dehydrogenase: Astex_1309.
- Pyruvate => L-Alanine. L-Alanine + NAD+ + H2O <=> Pyruvate + Ammonia + NADH + H+ (R00396, EC 1.4.1.1). Catalysed by alanine dehydrogenase: Astex_1809.
- L-Aspartate <=> Oxaloacetate. L-Aspartate + 2-Oxoglutarate <=> Oxaloacetate + L-Glutamate (R00355, EC 2.6.1.1). Catalysed by aspartate aminotransferase: Astex_0865.
- L-Aspartate => Oxaloacetate. L-Aspartate + H2O + Oxygen <=> Oxaloacetate + Ammonia + Hydrogen peroxide (R00357, EC 1.4.3.16). Catalysed by L-aspartate oxidase: Astex_0858.
- L-Asparagine => L-Aspartate. L-Asparagine + H2O <=> L-Aspartate + Ammonia (R00485, EC 3.5.1.1). Catalysed by L-asparaginase / beta-aspartyl-peptidase: Astex_0920, Astex_3303.
- L-Aspartate <=> L-Asparagine. ATP + L-Aspartate + L-Glutamine + H2O <=> AMP + Diphosphate + L-Asparagine + L-Glutamate (R00578, EC 6.3.5.4). Catalysed by asparagine synthase (glutamine-hydrolysing): Astex_2230.
- L-Aspartate => N6-(1,2-Dicarboxyethyl)-AMP. GTP + IMP + L-Aspartate <=> GDP + Orthophosphate + N6-(1,2-Dicarboxyethyl)-AMP (R01135, EC 6.3.4.4). Catalysed by adenylosuccinate synthase: Astex_1771.
- N6-(1,2-Dicarboxyethyl)-AMP => Fumarate. N6-(1,2-Dicarboxyethyl)-AMP <=> Fumarate + AMP (R01083, EC 4.3.2.2). Catalysed by adenylosuccinate lyase: Astex_3063.
- L-Aspartate => N-Carbamoyl-L-aspartate. Carbamoyl phosphate + L-Aspartate <=> Orthophosphate + N-Carbamoyl-L-aspartate (R01397, EC 2.1.3.2). Catalysed by aspartate carbamoyltransferase catalytic subunit: Astex_3189.
- L-Aspartate => N-(L-Arginino)succinate. ATP + L-Citrulline + L-Aspartate <=> AMP + Diphosphate + N-(L-Arginino)succinate (R01954, EC 6.3.4.5). Catalysed by argininosuccinate synthase: Astex_0007.
- N-(L-Arginino)succinate => Fumarate. N-(L-Arginino)succinate <=> Fumarate + L-Arginine (R01086, EC 4.3.2.1). Catalysed by argininosuccinate lyase: Astex_0503.
